A KEGG organism pathway
Organism: Myxococcus landrumensis (Prokaryotes > Bacteria > Myxococcota > Myxococcus)
Derived from the reference map by orthology, which does not show that the pathway is active here.
Only part of this genome's gene assignments is listed here.

## Reaction sequence 1
1. GTP => Formamidopyrimidine nucleoside triphosphate. GTP + H2O <=> Formamidopyrimidine nucleoside triphosphate (R00428, EC 3.5.4.16). Catalysed by GTP cyclohydrolase IA: JY572_09590.
2. Formamidopyrimidine nucleoside triphosphate => 2,5-Diaminopyrimidine nucleoside triphosphate. Formamidopyrimidine nucleoside triphosphate + H2O <=> 2,5-Diaminopyrimidine nucleoside triphosphate + Formate (R05046, EC 3.5.4.16). Catalysed by GTP cyclohydrolase IA: JY572_09590.
3. 2,5-Diaminopyrimidine nucleoside triphosphate <=> 2,5-Diamino-6-(5'-triphosphoryl-3',4'-trihydroxy-2'-oxopentyl)-amino-4-oxopyrimidine (R05048, EC 3.5.4.16). Catalysed by GTP cyclohydrolase IA: JY572_09590.
4. 2,5-Diamino-6-(5'-triphosphoryl-3',4'-trihydroxy-2'-oxopentyl)-amino-4-oxopyrimidine => 7,8-Dihydroneopterin 3'-triphosphate. 7,8-Dihydroneopterin 3'-triphosphate + H2O <=> 2,5-Diamino-6-(5'-triphosphoryl-3',4'-trihydroxy-2'-oxopentyl)-amino-4-oxopyrimidine (R04639, EC 3.5.4.16). Catalysed by GTP cyclohydrolase IA: JY572_09590.
5. 7,8-Dihydroneopterin 3'-triphosphate => 6-Carboxy-5,6,7,8-tetrahydropterin. 7,8-Dihydroneopterin 3'-triphosphate + H2O <=> 6-Carboxy-5,6,7,8-tetrahydropterin + Acetaldehyde + Triphosphate (R09959, EC 4.1.2.50). Catalysed by 6-pyruvoyltetrahydropterin/6-carboxytetrahydropterin synthase: queD (JY572_39630), JY572_39640.
6. 6-Carboxy-5,6,7,8-tetrahydropterin => 7-Carboxy-7-carbaguanine. 6-Carboxy-5,6,7,8-tetrahydropterin <=> 7-Carboxy-7-carbaguanine + Ammonia (R10002, EC 4.3.99.3). Catalysed by 7-carboxy-7-deazaguanine synthase: JY572_24105.
7. 7-Carboxy-7-carbaguanine => 7-Cyano-7-carbaguanine. 2 ATP + Ammonia + 7-Carboxy-7-carbaguanine <=> 2 AMP + 2 Diphosphate + 7-Cyano-7-carbaguanine (R09978, EC 6.3.4.20). Catalysed by 7-cyano-7-deazaguanine synthase: queC (JY572_32225).
8. 7-Cyano-7-carbaguanine => 7-Aminomethyl-7-carbaguanine. 7-Aminomethyl-7-carbaguanine + 2 NADP+ <=> 7-Cyano-7-carbaguanine + 2 NADPH + 2 H+ (R07605, EC 1.7.1.13). Catalysed by 7-cyano-7-deazaguanine reductase: queF (JY572_32610).

## Reaction sequence 2 (genes listed for only part of it)
1. GTP => (8S)-3',8-Cyclo-7,8-dihydroguanosine 5'-triphosphate. GTP + S-Adenosyl-L-methionine + Reduced acceptor <=> (8S)-3',8-Cyclo-7,8-dihydroguanosine 5'-triphosphate + 5'-Deoxyadenosine + L-Methionine + Acceptor (R09394, EC 4.1.99.22). Catalysed by GTP 3',8-cyclase: moaA (JY572_08040).
2. (8S)-3',8-Cyclo-7,8-dihydroguanosine 5'-triphosphate => Precursor Z. (8S)-3',8-Cyclo-7,8-dihydroguanosine 5'-triphosphate + H2O <=> Precursor Z + Diphosphate (R11372, EC 4.6.1.17). Catalysed by cyclic pyranopterin monophosphate synthase: moaC (JY572_15470).
3. Precursor Z => Molybdopterin. Precursor Z + 2 Thiocarboxy-[sulfur-carrier protein] <=> Molybdopterin + 2 Sulfur-carrier protein (R09395, EC 2.8.1.12). Catalysed by MoaE-MoaD fusion protein: moaD (JY572_11660).
4. Molybdopterin => Adenylated molybdopterin. Reaction R09726.
5. Adenylated molybdopterin => Molybdoenzyme molybdenum cofactor. Reaction R09735.

## Further reactions
* 6-(Hydroxymethyl)-7,8-dihydropterin => 6-Hydroxymethyl-7,8-dihydropterin diphosphate. ATP + 6-(Hydroxymethyl)-7,8-dihydropterin <=> AMP + 6-Hydroxymethyl-7,8-dihydropterin diphosphate (R03503, EC 2.7.6.3). Catalysed by 2-amino-4-hydroxy-6-hydroxymethyldihydropteridine diphosphokinase: folK (JY572_34275).
* 6-(Hydroxymethyl)-7,8-dihydropterin => Dihydropteroate. 6-(Hydroxymethyl)-7,8-dihydropterin + 4-Aminobenzoate <=> Dihydropteroate + H2O (R03066, EC 2.5.1.15). Catalysed by dihydropteroate synthase: folP (JY572_02390).
* 6-Hydroxymethyl-7,8-dihydropterin diphosphate => Dihydropteroate. 6-Hydroxymethyl-7,8-dihydropterin diphosphate + 4-Aminobenzoate <=> Diphosphate + Dihydropteroate (R03067, EC 2.5.1.15). Catalysed by dihydropteroate synthase: folP.
* GTP => 2,5-Diamino-6-(5-phospho-D-ribosylamino)pyrimidin-4(3H)-one. GTP + 4 H2O <=> Formate + 2,5-Diamino-6-(5-phospho-D-ribosylamino)pyrimidin-4(3H)-one + 2 Orthophosphate (R00425, EC 3.5.4.25). Catalysed by GTP cyclohydrolase II: ribA (JY572_07940); 3,4-dihydroxy 2-butanone 4-phosphate synthase / GTP cyclohydrolase II: ribB (JY572_04130).
* 7,8-Dihydroneopterin 3'-triphosphate => 6-Pyruvoyltetrahydropterin. 7,8-Dihydroneopterin 3'-triphosphate <=> 6-Pyruvoyltetrahydropterin + Triphosphate (R04286, EC 4.2.3.12). Catalysed by 6-pyruvoyltetrahydropterin/6-carboxytetrahydropterin synthase: queD, JY572_39640.
* Chorismate => 4-Amino-4-deoxychorismate. Chorismate + 2 L-Glutamine + H2O <=> 4-Amino-4-deoxychorismate + 2 L-Glutamate + Ammonia (R12939, EC 2.6.1.123). Catalysed by 4-amino-4-deoxychorismate synthase (2-amino-4-deoxychorismate-forming) component II: JY572_17820.

Name of this pathway: Folate biosynthesis - Myxococcus landrumensis
KEGG pathway mlan00790
Class: Metabolism > Metabolism of cofactors and vitamins

## Modules complete in this genome
* PreQ1 biosynthesis, GTP => 7-Aminomethyl-7-deazaguanine (M00988)
